Adenosylcobalamin biosynthesis in Thiohalobacter thiocyanaticus

Class: Cofactor biosynthesis. Proteins placed by automatic annotation (unreviewed entries).

Sub-pathway: cob(II)yrinate a,c-diamide from sirohydrochlorin (anaerobic route)
Step 10 of 10: cobyrinate a,c-diamide synthase (glutamine-hydrolyzing) (EC 6.3.5.11). Genes: cbiA (FOKN1_1958, A0A1Z4VSM1), cobB (D6C00_14430, A0A426QE11)
  cob(II)yrinate + 2 L-glutamine + 2 ATP + 2 H2O = cob(II)yrinate a,c diamide + 2 L-glutamate + 2 ADP + 2 phosphate + 2 H(+) [RHEA:26289]

Sub-pathway: adenosylcobalamin from cob(II)yrinate a,c-diamide
Step 2 of 7: corrinoid adenosyltransferase (EC 2.5.1.17). Genes: FOKN1_2777 (A0A1Z4VU23)
  2 cob(II)alamin + reduced [electron-transfer flavoprotein] + 2 ATP = 2 adenosylcob(III)alamin + 2 triphosphate + oxidized [electron-transfer flavoprotein] + 3 H(+) [RHEA:28671]
  2 cob(II)yrinate a,c diamide + reduced [electron-transfer flavoprotein] + 2 ATP = 2 adenosylcob(III)yrinate a,c-diamide + 2 triphosphate + oxidized [electron-transfer flavoprotein] + 3 H(+) [RHEA:11528]

Sub-pathway: precorrin-2 from uroporphyrinogen III
Step 1 of 1: uroporphyrinogen-III C-methyltransferase (EC 2.1.1.107); precorrin-2 dehydrogenase (EC 1.3.1.76); sirohydrochlorin ferrochelatase (EC 4.99.1.4). Genes: cysG (FOKN1_1967, A0A1Z4VRT6), cobA (D6C00_14475, A0A426QE01)
  uroporphyrinogen III + 2 S-adenosyl-L-methionine = precorrin-2 + 2 S-adenosyl-L-homocysteine + H(+) [RHEA:32459]
  precorrin-2 + NAD(+) = sirohydrochlorin + NADH + 2 H(+) [RHEA:15613]
  siroheme + 2 H(+) = sirohydrochlorin + Fe(2+) [RHEA:24360]

Not placed at a step:
Other members. Genes: cobQ (FOKN1_2779, A0A1Z4VU47)
